ketolysis in Laminaria digitata
Subsystem of phaeogem Laminaria digitata MALE, a genome-scale metabolic model of Laminaria digitata. It holds 3 reactions and 72 genes.

- NAD+ + (R)-3-hydroxybutanoate <=> acetoacetate + NADH + H+ in the cytosol. (R)-3-Hydroxybutanoate:NAD+ oxidoreductase, encoded by (L_digitata_M_contig141165_1_1) or (L_digitata_M_contig134380_1_1) or (L_digitata_M_contig147394_1_1) or (L_digitata_M_contig60163_1_1 and L_digitata_M_contig10643_1_1 and L_digitata_M_contig53908_1_1 and L_digitata_M_contig3104_1_1 and L_digitata_M_contig26237_1_1 and L_digitata_M_contig4478_3_1 and L_digitata_M_contig721_1_1 and L_digitata_M_contig11494_1_1 and L_digitata_M_contig3104_2_1 and L_digitata_M_contig10643_2_1 and L_digitata_M_contig26568_1_1 and L_digitata_M_contig84421_1_1) or (L_digitata_M_contig93971_1_1).
- succinyl-CoA + acetoacetate <=> succinate + acetoacetyl-CoA in the cytosol. Succinyl-CoA:3-oxo-acid CoA-transferase, encoded by (L_digitata_M_contig109278_2_1 and L_digitata_M_contig38454_2_1 and L_digitata_M_contig154211_1_1 and L_digitata_M_contig88267_1_1) or (L_digitata_M_contig154211_1_1 and L_digitata_M_contig88267_1_1 and L_digitata_M_contig109278_2_1 and L_digitata_M_contig108849_1_1 and L_digitata_M_contig88267_2_1 and L_digitata_M_contig112461_1_1 and L_digitata_M_contig38454_2_1) or (L_digitata_M_contig108849_1_1 and L_digitata_M_contig112461_1_1 and L_digitata_M_contig88267_2_1) or (L_digitata_M_contig112461_1_1 and L_digitata_M_contig88267_2_1) or (L_digitata_M_contig103848_3_1) or (L_digitata_M_contig88267_1_1) or (L_digitata_M_contig121504_1_1).
- 2 acetyl-CoA <=> acetoacetyl-CoA + CoA in the cytosol. acetyl-CoA C-acetyltransferase, encoded by (L_digitata_M_contig122043_1_1 and L_digitata_M_contig3216_8_1 and L_digitata_M_contig114451_1_1 and L_digitata_M_contig105625_1_1 and L_digitata_M_contig7837_1_1) or (L_digitata_M_contig4002_4_1) or (L_digitata_M_contig42538_1_1 and L_digitata_M_contig68791_1_1 and L_digitata_M_contig76223_1_1 and L_digitata_M_contig68954_2_1) or (L_digitata_M_contig1017_1_1) or (L_digitata_M_contig68954_2_1) or (L_digitata_M_contig122043_1_1 and L_digitata_M_contig3216_8_1 and L_digitata_M_contig114451_1_1 and L_digitata_M_contig105625_1_1 and L_digitata_M_contig7837_1_1 and L_digitata_M_contig72011_1_1) or (L_digitata_M_contig70677_1_1 and L_digitata_M_contig52275_1_1 and L_digitata_M_contig4002_4_1) or (L_digitata_M_contig30249_1_1 and L_digitata_M_contig101100_1_1 and L_digitata_M_contig48603_1_1) or (L_digitata_M_contig144441_1_1 and L_digitata_M_contig144417_1_1 and L_digitata_M_contig48041_1_1) or (L_digitata_M_contig30249_1_1 and L_digitata_M_contig101100_1_1) or (L_digitata_M_contig3216_8_1) or (L_digitata_M_contig72011_1_1) or (L_digitata_M_contig20844_1_1) or (L_digitata_M_contig122854_1_1) or (L_digitata_M_contig126583_1_1 and L_digitata_M_contig103848_1_1 and L_digitata_M_contig136542_1_1 and L_digitata_M_contig126040_1_1 and L_digitata_M_contig88566_1_1 and L_digitata_M_contig142199_1_1) or (L_digitata_M_contig115545_1_1 and L_digitata_M_contig137353_1_1) or (L_digitata_M_contig30249_2_1 and L_digitata_M_contig22025_2_1 and L_digitata_M_contig122854_1_1) or (L_digitata_M_contig101100_1_1) or (L_digitata_M_contig22025_2_1 and L_digitata_M_contig123222_1_1 and L_digitata_M_contig122854_1_1 and L_digitata_M_contig30249_2_1 and L_digitata_M_contig115545_1_1 and L_digitata_M_contig137353_1_1 and L_digitata_M_contig96531_1_1) or (L_digitata_M_contig123222_1_1) or (L_digitata_M_contig119066_1_1) or (L_digitata_M_contig48603_1_1) or (L_digitata_M_contig96531_1_1) or (L_digitata_M_contig136550_1_1) or (L_digitata_M_contig51934_1_1) or (L_digitata_M_contig52651_1_1) or (L_digitata_M_contig80737_2_1) or (L_digitata_M_contig76290_2_1) or (L_digitata_M_contig30249_1_1) or (L_digitata_M_contig57459_2_1) or (L_digitata_M_contig105625_1_1 and L_digitata_M_contig122043_1_1 and L_digitata_M_contig114451_1_1) or (L_digitata_M_contig42538_1_1) or (L_digitata_M_contig139895_1_1) or (L_digitata_M_contig152143_1_1) or (L_digitata_M_contig152659_2_1) or (L_digitata_M_contig95571_1_1) or (L_digitata_M_contig117954_2_1) or (L_digitata_M_contig78691_1_1).